Protein lipoylation via exogenous pathway in Callorhinchus milii

Class: Protein modification. Proteins placed by automatic annotation (unreviewed entries).

Sub-pathway: protein N(6)-(lipoyl)lysine from lipoate
Step 2 of 2: lipoyl amidotransferase (EC 2.3.1.200). Genes: ENSCMIG00000017978.1 (A0A4W3JL97)
  N(6)-[(R)-lipoyl]-L-lysyl-[glycine-cleavage complex H protein] + L-lysyl-[lipoyl-carrier protein] = L-lysyl-[glycine-cleavage complex H protein] + N(6)-[(R)-lipoyl]-L-lysyl-[lipoyl-carrier protein] [RHEA:16413]
  (R)-lipoyl-5'-AMP + L-lysyl-[lipoyl-carrier protein] = N(6)-[(R)-lipoyl]-L-lysyl-[lipoyl-carrier protein] + AMP + 2 H(+) [RHEA:20473]
